Pathway: DNA replication - Zingiber officinale (ginger)
KEGG pathway zof03030
Organism: Zingiber officinale (ginger) (Eukaryotes > Plants > Monocots > Ginger family)
Projected from a reference pathway through KEGG orthologs, so not all of it need apply to this organism.
Class: Genetic Information Processing > Replication and repair

[Genes]
121992255: DNA replication licensing factor MCM5 [K02209; EC 5.6.2.3]
121996198: DNA replication licensing factor MCM5-like [K02209; EC 5.6.2.3]
121988652: DNA replication licensing factor MCM7-like [K02210; EC 5.6.2.3]
121997536: DNA replication licensing factor MCM7-like [K02210; EC 5.6.2.3]
122026898: DNA replication licensing factor MCM4-like [K02212; EC 5.6.2.3]
122029326: DNA replication licensing factor MCM4-like [K02212; EC 5.6.2.3]
122030541: DNA replication licensing factor MCM4-like [K02212; EC 5.6.2.3]
122009182: DNA polymerase alpha catalytic subunit-like [K02320; EC 2.7.7.7]
122009183: DNA polymerase alpha catalytic subunit-like [K02320; EC 2.7.7.7]
122014833: DNA polymerase alpha catalytic subunit-like [K02320; EC 2.7.7.7]
122036403: DNA polymerase epsilon catalytic subunit A-like [K02324; EC 2.7.7.7]
122053146: DNA polymerase epsilon catalytic subunit A-like [K02324; EC 2.7.7.7]
122020422: DNA polymerase epsilon subunit B-like [K02325; EC 2.7.7.7]
122024483: DNA polymerase epsilon subunit B-like [K02325; EC 2.7.7.7]
122041063: DNA polymerase epsilon subunit 3-like isoform X1 [K02326; EC 2.7.7.7]
122042848: DNA polymerase epsilon subunit 3-like [K02326; EC 2.7.7.7]
122045566: nuclear transcription factor Y subunit B-2-like isoform X1 [K02326; EC 2.7.7.7]
122047371: DNA polymerase epsilon subunit 3-like [K02326; EC 2.7.7.7]
122020061: DNA polymerase delta catalytic subunit-like [K02327; EC 2.7.7.7]
122023923: DNA polymerase delta catalytic subunit [K02327; EC 2.7.7.7]
121976447: DNA polymerase delta small subunit-like isoform X1 [K02328]
121981408: DNA polymerase I A, chloroplastic-like isoform X1 [K02335; EC 2.7.7.7]
121985287: DNA polymerase I A, chloroplastic-like isoform X1 [K02335; EC 2.7.7.7]
121997574: DNA polymerase I A, chloroplastic-like isoform X1 [K02335; EC 2.7.7.7]
122036914: DNA polymerase I A, chloroplastic-like isoform X1 [K02335; EC 2.7.7.7]
122036920: DNA polymerase I A, chloroplastic-like isoform X1 [K02335; EC 2.7.7.7]
122032890: DNA replication licensing factor MCM2-like [K02540; EC 5.6.2.3]
122035268: DNA replication licensing factor MCM2-like [K02540; EC 5.6.2.3]
122021933: DNA replication licensing factor MCM3-like [K02541; EC 5.6.2.3]
122025761: DNA replication licensing factor MCM3-like [K02541; EC 5.6.2.3]
122040867: DNA replication licensing factor MCM6-like [K02542; EC 5.6.2.3]
122045376: DNA replication licensing factor MCM6-like [K02542; EC 5.6.2.3]
122043184: DNA primase small subunit-like [K02684; EC 2.7.7.102]
122047717: DNA primase small subunit-like [K02684; EC 2.7.7.102]
121999323: flap endonuclease 1-A-like [K04799; EC 3.1.-.-]
121999337: flap endonuclease 1-A-like [K04799; EC 3.1.-.-]
121999565: flap endonuclease 1-A-like [K04799; EC 3.1.-.-]
122000858: flap endonuclease 1-A-like [K04799; EC 3.1.-.-]
122004377: flap endonuclease 1-A-like [K04799; EC 3.1.-.-]
122022909: flap endonuclease 1-like isoform X1 [K04799; EC 3.1.-.-]
122022955: flap endonuclease 1-A-like isoform X1 [K04799; EC 3.1.-.-]
122023020: flap endonuclease 1-A-like [K04799; EC 3.1.-.-]
122031191: flap endonuclease 1-A-like [K04799; EC 3.1.-.-]
122033730: flap endonuclease 1-A-like [K04799; EC 3.1.-.-]
122048286: flap endonuclease 1-A-like [K04799; EC 3.1.-.-]
122050490: flap endonuclease 1-A-like [K04799; EC 3.1.-.-]
122053832: flap endonuclease 1-A-like [K04799; EC 3.1.-.-]
122054027: flap endonuclease 1 isoform X1 [K04799; EC 3.1.-.-]
122054099: flap endonuclease 1-A [K04799; EC 3.1.-.-]
122055139: flap endonuclease 1-A-like [K04799; EC 3.1.-.-]
121970657: replication protein A 70 kDa DNA-binding subunit A-like [K07466]
121975733: replication protein A 70 kDa DNA-binding subunit A-like [K07466]
122008351: replication protein A 70 kDa DNA-binding subunit A-like [K07466]
122015269: replication protein A 70 kDa DNA-binding subunit A-like [K07466]
122027371: replication protein A 70 kDa DNA-binding subunit B-like isoform X1 [K07466]
122029750: replication protein A 70 kDa DNA-binding subunit B-like [K07466]
122032013: replication protein A 70 kDa DNA-binding subunit B-like [K07466]
122034472: replication protein A 70 kDa DNA-binding subunit B-like [K07466]
122040506: replication protein A 70 kDa DNA-binding subunit A-like [K07466]
122045034: replication protein A 70 kDa DNA-binding subunit A-like [K07466]
121991121: DNA replication ATP-dependent helicase/nuclease JHS1 [K10742; EC 5.6.2.3, 3.1.-.-]
121996681: DNA replication ATP-dependent helicase/nuclease JHS1-like isoform X1 [K10742; EC 5.6.2.3, 3.1.-.-]
122003077: ribonuclease H2 subunit A-like [K10743; EC 3.1.26.4]
122004821: ribonuclease H2 subunit A-like [K10743; EC 3.1.26.4]
121992831: DNA ligase 1-like isoform X1 [K10747; EC 6.5.1.1, 6.5.1.6, 6.5.1.7]
121996802: DNA ligase 1-like [K10747; EC 6.5.1.1, 6.5.1.6, 6.5.1.7]
122026359: replication factor C subunit 1-like isoform X1 [K10754]
122029448: replication factor C subunit 1-like isoform X1 [K10754]
121976163: replication factor C subunit 2-like [K10755]
122052301: replication factor C subunit 4-like [K10755]
122023605: replication factor C subunit 5 isoform X1 [K10756]
122042919: replication factor C subunit 3-like [K10756]
